DUMP biosynthesis in Methanocaldococcus lauensis

Class: Pyrimidine metabolism. Proteins placed by automatic annotation (unreviewed entries).

Sub-pathway: dUMP from dCTP
Step 1 of 1: dCTP deaminase (dUMP-forming) (EC 3.5.4.30). Genes: dcd (MLAUSG7_0719, A0A8D6PTF2)
  dCTP + 2 H2O = dUMP + NH4(+) + diphosphate [RHEA:19205]

Sub-pathway: dUMP from dCTP (dUTP route)
Step 2 of 2: dUTP diphosphatase (EC 3.6.1.23). Genes: dut (MLAUSG7_0980, A0A8D6PWY0)
  dUTP + H2O = dUMP + diphosphate + H(+) [RHEA:10248]
